# Cellular respiration > oxidative phosphorylation > ATP synthase complex > membrane MF0 subcomplex > subunit g

Organism: Actinidia chinensis
Source: MapMan bin assignment (PLAZA 5.0)

Genes assigned to this bin (6):
Actinidia39736, Actinidia37983, Actinidia25271, Actinidia01198, Actinidia39733, Actinidia29890

Identifier: 2.4.6.1.5
Parent bin: Cellular respiration > oxidative phosphorylation > ATP synthase complex > membrane MF0 subcomplex
